Pathway: Selenocompound metabolism - Micrococcus yunnanensis
KEGG pathway myu00450
Organism: Micrococcus yunnanensis (Prokaryotes > Bacteria > Actinomycetota > Micrococcus)
The steps and any description are KEGG's general ones. This genome's genes are matched to them by orthology.
Only part of this genome's gene assignments is listed here.
Class: Metabolism > Metabolism of other amino acids

Reactions:
  Selenate => Adenylyl selenate. ATP + Selenate <=> Diphosphate + Adenylyl selenate (R04929, EC 2.7.7.4). Catalysed by sulfate adenylyltransferase subunit 1: M8233_04660; sulfate adenylyltransferase subunit 2: cysD (M8233_04655).
  Se-Methyl-L-selenocysteine => Methaneselenol. Se-Methyl-L-selenocysteine + H2O <=> Pyruvate + Ammonia + Methaneselenol (R09366, EC 4.4.1.1). Catalysed by cystathionine gamma-lyase: M8233_10815.
  L-Selenocysteine => L-Selenocystathionine. O-Phosphorylhomoserine + L-Selenocysteine <=> L-Selenocystathionine + Orthophosphate (R04944, EC 2.5.1.48). Catalysed by cystathionine gamma-synthase: M8233_08415, M8233_10075.
  Selenohomocysteine => L-Selenomethionine. Selenohomocysteine + 5-Methyltetrahydropteroyltri-L-glutamate <=> L-Selenomethionine + Tetrahydropteroyltri-L-glutamate (R09365, EC 2.1.1.14). Catalysed by 5-methyltetrahydropteroyltriglutamate--homocysteine methyltransferase: M8233_10065.
  L-Selenomethionine => Methaneselenol. L-Selenomethionine + H2O <=> Methaneselenol + Ammonia + 2-Oxobutanoate (R04770, EC 4.4.1.1). Catalysed by cystathionine gamma-lyase: M8233_10815.
  L-Selenomethionine => Selenomethionyl-tRNA(Met). ATP + L-Selenomethionine + tRNA(Met) <=> AMP + Diphosphate + Selenomethionyl-tRNA(Met) (R04773, EC 6.1.1.10). Catalysed by methionyl-tRNA synthetase: metG (M8233_04025).
  L-Selenocysteine => L-Selenocystathionine. O-Succinyl-L-homoserine + L-Selenocysteine <=> L-Selenocystathionine + Succinate (R04946, EC 2.5.1.48). Catalysed by cystathionine gamma-synthase: M8233_08415, M8233_10075.
  Selenite => Hydrogen selenide. Hydrogen selenide + 3 NADP+ + 3 H2O <=> Selenite + 3 NADPH + 5 H+ (R03596, EC 1.8.1.9). Catalysed by thioredoxin reductase (NADPH): trxB (M8233_11195).
  Methylselenic acid => Methaneselenol. 2 NADPH + 2 H+ + Methylselenic acid <=> 2 NADP+ + 2 H2O + Methaneselenol (R09372, EC 1.8.1.9). Catalysed by thioredoxin reductase (NADPH): trxB.
